CIRCADIAN_RHYTHM
Gossypium arboreum, PlantGSEA

ko04710 Circadian rhythm

Genes (1):
- Cotton_A_40982
